Fatty acids biosynthesis in Halopenitus persicus CBA1233

Genome GCF_002355635.1 (Euryarchaeota); 5 of 15 orthologous groups present.

- FabG, 3-oxoacyl-[acyl-carrier-protein] reductase (COG1028; EC 1.1.1.100): CPZ00_RS01590 (WP_096389062.1, 234 aa), CPZ00_RS06960 (WP_096390239.1, 257 aa), CPZ00_RS06970 (WP_157744204.1, 255 aa), CPZ00_RS12275 (WP_096391137.1, 255 aa), CPZ00_RS12280 (WP_096391138.1, 265 aa), CPZ00_RS12285 (WP_096391139.1, 265 aa), CPZ00_RS12660 (WP_096391206.1, 255 aa), CPZ00_RS13055 (WP_096391280.1, 280 aa), CPZ00_RS13560 (WP_096391371.1, 233 aa), CPZ00_RS14535 (WP_096391745.1, 270 aa)
  a (3R)-hydroxyacyl-[ACP] + NADP(+) = a 3-oxoacyl-[ACP] + NADPH + H(+)
- PaaJ, Acetyl-CoA acetyltransferase (COG0183; EC 2.3.1.9): CPZ00_RS04285 (WP_096389788.1, 380 aa), CPZ00_RS04840 (WP_096391601.1, 390 aa), CPZ00_RS08840 (WP_096390556.1, 396 aa), CPZ00_RS10285 (WP_096390797.1, 388 aa), CPZ00_RS12130 (WP_096391113.1, 386 aa)
  2 acetyl-CoA = acetoacetyl-CoA + CoA
- FadB, 3-hydroxyacyl-CoA dehydrogenase (COG1250; EC 1.1.1.35): CPZ00_RS02265 (WP_096389287.1, 665 aa), CPZ00_RS04910 (WP_096389893.1, 293 aa), CPZ00_RS08835 (WP_096391656.1, 646 aa)
  a (3S)-3-hydroxyacyl-CoA + NAD(+) = a 3-oxoacyl-CoA + NADH + H(+)
- CaiD, Enoyl-CoA hydratase/carnithine racemase (COG1024; EC 4.2.1.17;EC 4.2.1.149): CPZ00_RS02265 (WP_096389287.1, 665 aa), CPZ00_RS04805 (WP_096389875.1, 254 aa), CPZ00_RS04850 (WP_096389883.1, 278 aa), CPZ00_RS04895 (WP_199243394.1, 286 aa), CPZ00_RS04900 (WP_096389891.1, 264 aa), CPZ00_RS04905 (WP_096389892.1, 291 aa), CPZ00_RS08835 (WP_096391656.1, 646 aa), CPZ00_RS12665 (WP_096391207.1, 272 aa), CPZ00_RS13075 (WP_096391284.1, 251 aa), CPZ00_RS15160 (WP_096391829.1, 266 aa), CPZ00_RS15185 (WP_096391834.1, 264 aa)
  (1) a 4-saturated-(3S)-3-hydroxyacyl-CoA = a (3E)-enoyl-CoA + H2O. (2) a (3S)-3-hydroxyacyl-CoA = a (2E)-enoyl-CoA + H2O; (R)-carnitinyl-CoA = crotonobetainyl-CoA + H2O
- CaiA, Acyl-CoA dehydrogenase (COG1960; EC 1.3.99.-): CPZ00_RS00485 (WP_096388881.1, 391 aa), CPZ00_RS00695 (WP_096388916.1, 386 aa), CPZ00_RS04845 (WP_096389882.1, 384 aa), CPZ00_RS09845 (WP_096390725.1, 392 aa), CPZ00_RS15155 (WP_096391828.1, 394 aa)
Not found in this genome: AccA (COG0825), AccB (COG0511), AccC (COG0439), AccD (COG0777), FabD (COG0331), FabH (COG0332), FabA (COG0764), FabI (COG0623), FabB (COG0304), AcpP (COG0236)
